# Dao
Organism: Rattus norvegicus (translated from human by orthology)
Evidence: text mining, prediction, high-throughput screens or automatic expansion of pathway diagrams; not curated as such by hand
Identifier: O35078
Protein name: D-amino-acid oxidase

Text-mined or predicted regulation:
- Transcription factors without a cited paper, each regulates transcription of Dao: A0A8I5ZMQ8 [HOCOMOCO, JASPAR, PAZAR, DoRothEA confidence C]; Foxa1, Hnf4a, Spi1 [PAZAR, DoRothEA confidence D]; Tfap2c [JASPAR, PAZAR, DoRothEA confidence C]